Organism: Pseudocercospora eumusae. Proteins placed by automatic annotation (unreviewed entries).

Sub-pathway: phenylpyruvate from prephenate
Step 1 of 1: prephenate dehydratase (EC 4.2.1.51). Genes: AC578_1540 (A0A139HM24)
  prephenate + H(+) = 3-phenylpyruvate + CO2 + H2O [RHEA:21648]

Pathway: L-phenylalanine biosynthesis (amino-acid biosynthesis) in Pseudocercospora eumusae.
